MapMan bin: RNA processing > organelle machinery > RNA modification > C-to-U RNA editing > PPR-type RNA editing factor activities > RNA editing factor (MEF7)
Species: Hordeum vulgare
Database: MapMan bin assignment (PLAZA 5.0)
Identifier: 16.11.3.3.4.5
Parent bin: RNA processing > organelle machinery > RNA modification > C-to-U RNA editing > PPR-type RNA editing factor activities

Genes assigned to this bin (1):
- Horvu_MOREX_3H01G306100
